Glutathione metabolism in Bacillus megaterium DSM319
Subsystem of AGORA2 Bacillus megaterium DSM319, a genome-scale metabolic model of Bacillus megaterium DSM319, version 2.01. It holds 5 reactions and 13 genes.

1. Alanyl Aminopeptidase (Cys-Gly) (AMPTASECG), EC 3.4.11.1, 3.4.11.2, 3.4.11.23, 3.4.13.-, 3.4.13.18
   L-cysteinylglycine + H2O => L-cysteine + Glycine  (cytosol)
   Genes: (g.2568.peg.168 or g.2568.peg.246 or g.2568.peg.1341) or g.2568.peg.4047 or g.2568.peg.3429 or g.2568.peg.1291 or g.2568.peg.793

2. 5-Oxoproline Amidohydrolase (ATP-Hydrolysing) (Ir) (OPAHir), EC 3.5.2.9
   5-oxoprolinate + ATP + 2 H2O => ADP + L-glutamate + H+ + phosphate  (cytosol)
   Genes: g.2568.peg.4810

3. (5-Glutamyl)-peptide:amino-acid 5-glutamyltransferase (5GLUP5T1), EC 2.3.2.2
   L-3-Cyanoalanine + L-glutamate + H+ <=> gamma-Glutamyl-beta-cyanoalanine + H2O  (cytosol)
   Genes: g.2568.peg.2089 or g.2568.peg.62 or g.2568.peg.503 or g.2568.peg.3965 or g.2568.peg.2535

4. (5-Glutamyl)-peptide:amino-acid 5-glutamyltransferase (5GLUP5T2), EC 2.3.2.2
   L-3-Cyanoalanine + L-glutamate + 2 H+ => gamma-Glutamyl-3-aminopropiononitrile + CO2 + H2O  (cytosol)
   Genes: g.2568.peg.503 or g.2568.peg.3965 or g.2568.peg.2535 or g.2568.peg.2089 or g.2568.peg.62

5. Gamma-glutamyltransferase (GGTA), EC 2.3.2.2
   L-cysteinylglycine + L-glutamate => Reduced glutathione + H2O  (cytosol)
   Genes: g.2568.peg.2089 or g.2568.peg.62 or g.2568.peg.503 or g.2568.peg.3965 or g.2568.peg.2535

Genes: g.2568.peg.2089, g.2568.peg.62, g.2568.peg.503, g.2568.peg.3965, g.2568.peg.2535, g.2568.peg.168, g.2568.peg.246, g.2568.peg.1341, g.2568.peg.4047, g.2568.peg.3429, g.2568.peg.1291, g.2568.peg.793, g.2568.peg.4810